Cell cycle organisation > cell cycle control > cyclin-dependent regulation > cyclin activities > cyclin (CYCT)
Sorghum bicolor, MapMan bin assignment (PLAZA 5.0)

Identifier: 13.1.1.1.9
Parent bin: Cell cycle organisation > cell cycle control > cyclin-dependent regulation > cyclin activities

Genes assigned to this bin (6):
- LOC8082147 (cyclin-T1-4)
- LOC8057520 (cyclin-T1-1)
- LOC8070784 (cyclin-T1-3)
- Sobic.004G302600
- LOC8071073 (cyclin-T1-3)
- LOC8064072 (cyclin-T1-4)
